Glutathione biosynthesis in Ramlibacter tataouinensis TTB310

Class: Sulfur metabolism. Proteins placed by automatic annotation (unreviewed entries).

Sub-pathway: glutathione from L-cysteine and L-glutamate
Step 1 of 2: glutamate--cysteine ligase (EC 6.3.2.2). Genes: gshA (Rta_27580, F5Y521)
  L-cysteine + L-glutamate + ATP = gamma-L-glutamyl-L-cysteine + ADP + phosphate + H(+) [RHEA:13285]
Step 2 of 2: glutathione synthase (EC 6.3.2.3). Genes: gshB (Rta_02450, F5Y4J1)
  gamma-L-glutamyl-L-cysteine + glycine + ATP = glutathione + ADP + phosphate + H(+) [RHEA:13557]
